Set: KEGG_2-OXOISOVALERATE_DEHYDROGENASE_E1_COMPONENT,_ALPHA_SUBUNIT
Species: Populus trichocarpa
Database: PlantGSEA
Description: 2-oxoisovalerate dehydrogenase E1 component, alpha subunit

Genes (3):
Potri.002G074900, Potri.005G064000, Potri.005G185400
